UMP biosynthesis via de novo pathway in Maribacter algarum (ex Zhang et al. 2020)

Class: Pyrimidine metabolism. Proteins placed by automatic annotation (unreviewed entries).

Sub-pathway: (S)-dihydroorotate from bicarbonate
Step 1 of 3: carbamoyl-phosphate synthase (glutamine-hydrolyzing) (EC 6.3.5.5); glutaminase (EC 3.5.1.2). Genes: carA (FEE95_01330, A0A5S3PXU1)
  hydrogencarbonate + L-glutamine + 2 ATP + H2O = carbamoyl phosphate + L-glutamate + 2 ADP + phosphate + 2 H(+) [RHEA:18633]
  L-glutamine + H2O = L-glutamate + NH4(+) [RHEA:15889]
Step 2 of 3: aspartate carbamoyltransferase (EC 2.1.3.2). Genes: pyrB (FEE95_14665, A0A5S3PN40)
  carbamoyl phosphate + L-aspartate = N-carbamoyl-L-aspartate + phosphate + H(+) [RHEA:20013]

Sub-pathway: orotate from (S)-dihydroorotate (quinone route)
Step 1 of 1: dihydroorotate dehydrogenase (quinone) (EC 1.3.5.2). Genes: pyrD (FEE95_19370, A0A5S3PGG8)
  (S)-dihydroorotate + a quinone = orotate + a quinol [RHEA:30187]

Sub-pathway: UMP from orotate
Step 1 of 2: orotate phosphoribosyltransferase (EC 2.4.2.10). Genes: pyrE (FEE95_15745, A0A5S3PQZ3)
  orotidine 5'-phosphate + diphosphate = orotate + 5-phospho-alpha-D-ribose 1-diphosphate [RHEA:10380]
Step 2 of 2: orotidine-5'-phosphate decarboxylase (EC 4.1.1.23). Genes: pyrF (FEE95_18925, A0A5S3PLJ6)
  orotidine 5'-phosphate + H(+) = UMP + CO2 [RHEA:11596]
